Organism: Zostera marina
Source: ZmarinaCyc enzyme list, placed on PMN pathways by enzyme name (computationally predicted pathway/genome database)

Steps:
1. L-fucopyranose + ATP => β-L-fucose 1-phosphate + ADP + H+ (EC 2.7.1.52)
   no enzyme is linked to this step in the database
2. H+ + β-L-fucose 1-phosphate + GTP => GDP-β-L-fucose + diphosphate (EC 2.7.7.30)
   enzyme: GDP-L-fucose pyrophosphorylase, encoded by Zosma05g33900

Genes (1): Zosma05g33900

The pathway described above is: GDP-L-fucose biosynthesis II (from L-fucose)

Identifier: PWY-6
Synonyms: GDP-L-fucose biosynthesis (salvage pathway)
Pathway class: GDP-sugar Biosynthesis
Evidence in the reference record: author statement, experimental
References: PMID 5704313

Summary (from the reference record of this pathway):
General Information: L-Fucose is an important monosaccharide found in a diverse array of organisms. It is a carbohydrate component of bacterial lipopolysaccharides, mammalian and plant glycoproteins (such as the human antigenic glycoproteins or glycolipids of erythrocyte membranes) and various plant cell wall polysaccharides. It is found in xyloglucans and rhamnogalacturonans I and II. Fucosylation is performed by fucosyltransferases which require the activated form GDP-L-fucose (GDP-Fuc) as the donor substrate. The formation of UDP-Fuc occurs via two routes: a) a salvage pathway leading to the formation of UDP-Fuc from free L-fucose (this pathway), and b) a de novo synthesis route from GDP-D-mannose (GDP-L-fucose biosynthesis I (from GDP-D-mannose)). In plants, biosynthesis of GDP-L-fucose is thought to occur mainly through de novo synthesis. The primary role of the sugar salvage pathways is presumed to be in the recycling of sugars derived from the turnover of macromolecules such as polysaccharides, galactolipids and proteoglycans, which have sugar components. Although the presence of GDP-L-fucose pyrophosphorylase activity in sycamore cell cultures and corn roots has been suggested [PMID 5704313, 646802] no enzyme of this pathway have yet been described in plants.
